Purine and Pyrimidine Biosynthesis in Brachybacterium muris UCD AY4
Subsystem of EMBL GEMs Brachybacterium muris UCD AY4, a genome-scale metabolic model of Brachybacterium muris UCD AY4. It holds 23 reactions and 24 genes.
The model file names no subsystems; reactions are grouped by the subsystem or pathway that their identifiers have in BiGG, VMH, KEGG or MetaCyc, so a group may be only a fragment of its pathway.

- L-Aspartate + GTP + IMP -> N6-(1,2-Dicarboxyethyl)-AMP + GDP + 2 H+ + Phosphate in the cytosol. Adenylosuccinate synthase (EC 6.3.4.4), encoded by WP_017822239.1.
- N6-(1,2-Dicarboxyethyl)-AMP <-> AMP + Fumarate in the cytosol. Adenylsuccinate lyase (EC 4.3.2.2), encoded by WP_031307348.1.
- (S)-2-[5-Amino-1-(5-phospho-D-ribosyl)imidazole-4-carboxamido]succinate <-> 5-Amino-1-(5-Phospho-D-ribosyl)imidazole-4-carboxamide + Fumarate in the cytosol. Adenylosuccinate lyase (EC 4.3.2.2), encoded by WP_031307348.1.
- 10-Formyltetrahydrofolate + 5-Amino-1-(5-Phospho-D-ribosyl)imidazole-4-carboxamide <-> 5-Formamido-1-(5-phospho-D-ribosyl)imidazole-4-carboxamide + 5,6,7,8-Tetrahydrofolate in the cytosol. Phosphoribosylaminoimidazolecarboxamide formyltransferase (EC 2.1.2.3), encoded by WP_017824489.1.
- H2O + IMP <-> 5-Formamido-1-(5-phospho-D-ribosyl)imidazole-4-carboxamide in the cytosol. IMP cyclohydrolase (EC 3.5.4.10), encoded by WP_017824489.1.
- 10-Formyltetrahydrofolate + N1-(5-Phospho-D-ribosyl)glycinamide <-> N2-Formyl-N1-(5-phospho-D-ribosyl)glycinamide + H+ + 5,6,7,8-Tetrahydrofolate in the cytosol. Phosphoribosylglycinamide formyltransferase (EC 2.1.2.2), encoded by WP_017824488.1.
- ATP + N2-Formyl-N1-(5-phospho-D-ribosyl)glycinamide + L-Glutamine + H2O -> ADP + 2-(Formamido)-N1-(5-phospho-D-ribosyl)acetamidine + L-Glutamate + H+ + Phosphate in the cytosol. Phosphoribosylformylglycinamidine synthase (EC 6.3.5.3), encoded by WP_017824557.1 and WP_031307406.1.
- ATP + 2-(Formamido)-N1-(5-phospho-D-ribosyl)acetamidine -> ADP + 5-amino-1-(5-phospho-D-ribosyl)imidazole + 2 H+ + Phosphate in the cytosol. Phosphoribosylaminoimidazole synthase (EC 6.3.3.1), encoded by WP_017822234.1.
- 5-amino-1-(5-phospho-D-ribosyl)imidazole + ATP + Bicarbonate -> 5-phosphoribosyl-5-carboxyaminoimidazole + ADP + H+ + Phosphate in the cytosol. Phosphoribosylaminoimidazole carboxylase (EC 6.3.4.18), encoded by WP_017823571.1.
- 5-amino-1-(5-phospho-D-ribosyl)imidazole-4-carboxylate <-> 5-phosphoribosyl-5-carboxyaminoimidazole in the cytosol. Phosphoribosylaminoimidazole carboxylase (mutase rxn) (EC 5.4.99.18), encoded by WP_017823571.1.
- L-Aspartate + Carbamoyl phosphate -> N-Carbamoyl-L-aspartate + H+ + Phosphate in the cytosol. Aspartate carbamoyltransferase (EC 2.1.3.2), encoded by WP_017823620.1.
- (S)-Dihydroorotate + H2O <-> N-Carbamoyl-L-aspartate + H+ in the cytosol. Dihydroorotase (EC 3.5.2.3), encoded by WP_017823619.1.
- ATP + L-Glutamine + H2O + UTP -> ADP + CTP + L-Glutamate + 2 H+ + Phosphate in the cytosol. CTP synthase (glutamine) (EC 6.3.4.2), encoded by WP_042343200.1.
- (S)-Dihydroorotate + Ubiquinone-8 -> Orotate + Ubiquinol-8 in the cytosol. Dihydoorotic acid dehydrogenase (quinone8), encoded by WP_017822501.1.
- Orotidine 5'-phosphate + Diphosphate <-> Orotate + 5-Phospho-alpha-D-ribose 1-diphosphate in the cytosol. Orotate phosphoribosyltransferase (EC 2.4.2.10), encoded by WP_017823299.1.
- L-Glutamine + H2O + 5-Phospho-alpha-D-ribose 1-diphosphate -> L-Glutamate + Diphosphate + 5-Phospho-beta-D-ribosylamine in the cytosol. Glutamine phosphoribosyldiphosphate amidotransferase (EC 2.4.2.14), encoded by WP_017822235.1 or WP_083871844.1.
- ATP + Glycine + 5-Phospho-beta-D-ribosylamine <-> ADP + N1-(5-Phospho-D-ribosyl)glycinamide + H+ + Phosphate in the cytosol. Phosphoribosylglycinamide synthase (EC 6.3.4.13), encoded by WP_017824561.1.
- (S)-Dihydroorotate + Menaquinone 8 -> Menaquinol 8 + Orotate in the cytosol. Dihydroorotic acid (menaquinone-8), encoded by WP_017822501.1.
- H2O + IMP + NAD+ -> H+ + NADH + Xanthosine 5'-phosphate in the cytosol. IMP dehydrogenase (EC 1.1.1.205), encoded by WP_017823558.1 or WP_042342655.1 or (WP_017822203.1 and WP_017822260.1 and WP_042342655.1).
- ATP + Ammonium + Xanthosine 5'-phosphate -> AMP + GMP + 2 H+ + Diphosphate in the cytosol. GMP synthase (EC 6.3.5.2), encoded by WP_017822914.1.
- ATP + L-Glutamine + H2O + Xanthosine 5'-phosphate -> AMP + L-Glutamate + GMP + 2 H+ + Diphosphate in the cytosol. GMP synthase (EC 6.3.5.2), encoded by WP_017822250.1 or WP_017822914.1.
- H+ + Orotidine 5'-phosphate -> CO2 + UMP in the cytosol. Orotidine-5'-phosphate decarboxylase (EC 4.1.1.23), encoded by WP_017823615.1.
- 5-amino-1-(5-phospho-D-ribosyl)imidazole-4-carboxylate + L-Aspartate + ATP -> (S)-2-[5-Amino-1-(5-phospho-D-ribosyl)imidazole-4-carboxamido]succinate + ADP + H+ + Phosphate in the cytosol. Phosphoribosylaminoimidazolesuccinocarboxamide synthase (EC 6.3.2.6), encoded by WP_017824560.1.

Genes: WP_031307348.1, WP_017822239.1, WP_017824489.1, WP_017823571.1, WP_017823620.1, WP_042343200.1, WP_017822501.1, WP_017823619.1, WP_017824488.1, WP_017822235.1, WP_083871844.1, WP_017822914.1, WP_017822250.1, WP_017823558.1, WP_042342655.1, WP_017822203.1, WP_017822260.1, WP_017823615.1, WP_017823299.1, WP_017824561.1, WP_017822234.1, WP_017824560.1, WP_017824557.1, WP_031307406.1